CMP-3-deoxy-D-manno-octulosonate biosynthesis in Flavobacterium oncorhynchi

Class: Nucleotide-sugar biosynthesis. Proteins placed by automatic annotation (unreviewed entries).

Sub-pathway: CMP-3-deoxy-D-manno-octulosonate from 3-deoxy-D-manno-octulosonate and CTP
Step 1 of 1: 3-deoxy-manno-octulosonate cytidylyltransferase (EC 2.7.7.38). Genes: kdsB (B0A75_11275, A0A226HZ16)
  3-deoxy-alpha-D-manno-oct-2-ulosonate + CTP = CMP-3-deoxy-beta-D-manno-octulosonate + diphosphate [RHEA:23448]
